1-deoxy-D-xylulose 5-phosphate biosynthesis in Campylobacter devanensis

Class: Metabolic intermediate biosynthesis. Proteins placed by automatic annotation (unreviewed entries).

Sub-pathway: 1-deoxy-D-xylulose 5-phosphate from D-glyceraldehyde 3-phosphate and pyruvate
Step 1 of 1: 1-deoxy-D-xylulose-5-phosphate synthase (EC 2.2.1.7). Genes: dxs (CIGN_1255, A0A1X9STB9)
  D-glyceraldehyde 3-phosphate + pyruvate + H(+) = 1-deoxy-D-xylulose 5-phosphate + CO2 [RHEA:12605]
